Pathway: Citrate cycle (TCA cycle) - Microcystis viridis
KEGG pathway mvz00020
Organism: Microcystis viridis (Prokaryotes > Bacteria > Cyanobacteriota > Microcystis)
Projected from a reference pathway through KEGG orthologs, so not all of it need apply to this organism.
Class: Metabolism > Carbohydrate metabolism

[Citrate cycle, first carbon oxidation, oxaloacetate => 2-oxoglutarate (module M00010, complete in this genome)]
1. Oxaloacetate + Acetyl-CoA <=> Citrate. Citrate + CoA <=> Acetyl-CoA + H2O + Oxaloacetate (R00351, EC 2.3.3.1, 2.3.3.5). Catalysed by citrate synthase: myaer102_40070.
2. Citrate <=> Isocitrate. Citrate <=> cis-Aconitate + H2O (R01325, EC 4.2.1.3). Catalysed by aconitate hydratase 2 / 2-methylisocitrate dehydratase: myaer102_33390. Then: Isocitrate <=> cis-Aconitate + H2O (R01900, EC 4.2.1.3). Catalysed by aconitate hydratase 2 / 2-methylisocitrate dehydratase: myaer102_33390. Alternatively: Citrate <=> Isocitrate (R01324, EC 4.2.1.3). Catalysed by aconitate hydratase 2 / 2-methylisocitrate dehydratase: myaer102_33390.
3. Isocitrate => 2-Oxoglutarate. Isocitrate + NADP+ <=> Oxalosuccinate + NADPH + H+ (R01899, EC 1.1.1.42). Catalysed by isocitrate dehydrogenase: icd (myaer102_34580). Then: Oxalosuccinate <=> 2-Oxoglutarate + CO2 (R00268, EC 1.1.1.42). Catalysed by isocitrate dehydrogenase: icd. Alternatively: Isocitrate + NADP+ <=> 2-Oxoglutarate + CO2 + NADPH + H+ (R00267, EC 1.1.1.42). Catalysed by isocitrate dehydrogenase: icd. Alternatively: Isocitrate + NAD+ <=> 2-Oxoglutarate + CO2 + NADH + H+ (R00709, EC 1.1.1.41). Catalysed by isocitrate dehydrogenase (NAD+): leuB_2 (myaer102_49230).

[Pyruvate oxidation, pyruvate => acetyl-CoA (module M00307, complete in this genome)]
1. Pyruvate + Thiamin diphosphate => 2-(alpha-Hydroxyethyl)thiamine diphosphate. Pyruvate + Thiamin diphosphate <=> 2-(alpha-Hydroxyethyl)thiamine diphosphate + CO2 (R00014, EC 1.2.4.1). Catalysed by pyruvate dehydrogenase E1 component subunit alpha: myaer102_18580; pyruvate dehydrogenase E1 component subunit beta: acoB (myaer102_40450).
2. 2-(alpha-Hydroxyethyl)thiamine diphosphate + Enzyme N6-(lipoyl)lysine <=> [Dihydrolipoyllysine-residue acetyltransferase] S-acetyldihydrolipoyllysine + Thiamin diphosphate (R03270, EC 1.2.4.1). Catalysed by pyruvate dehydrogenase E1 component subunit alpha: myaer102_18580; pyruvate dehydrogenase E1 component subunit beta: acoB.
3. [Dihydrolipoyllysine-residue acetyltransferase] S-acetyldihydrolipoyllysine <=> Acetyl-CoA + Enzyme N6-(dihydrolipoyl)lysine. Acetyl-CoA + Enzyme N6-(dihydrolipoyl)lysine <=> CoA + [Dihydrolipoyllysine-residue acetyltransferase] S-acetyldihydrolipoyllysine (R02569, EC 2.3.1.12). Catalysed by pyruvate dehydrogenase E2 component (dihydrolipoyllysine-residue acetyltransferase): myaer102_31870.
* Alternative to steps 1-3: Pyruvate => Acetyl-CoA. Pyruvate + CoA + NAD+ <=> Acetyl-CoA + CO2 + NADH + H+ (R00209, EC 1.2.1.104). Catalysed by pyruvate dehydrogenase E1 component subunit alpha: myaer102_18580; pyruvate dehydrogenase E1 component subunit beta: acoB; dihydrolipoyl dehydrogenase: myaer102_23670; pyruvate dehydrogenase E2 component (dihydrolipoyllysine-residue acetyltransferase): myaer102_31870. Alternatively: 2 Reduced ferredoxin + Acetyl-CoA + CO2 + 2 H+ <=> 2 Oxidized ferredoxin + Pyruvate + CoA (R01196, EC 1.2.7.1). Catalysed by pyruvate-ferredoxin/flavodoxin oxidoreductase: myaer102_12980. Alternatively: Pyruvate + CoA + Oxidized flavodoxin <=> Acetyl-CoA + CO2 + Reduced flavodoxin (R10866, EC 1.2.8.1). Catalysed by pyruvate-ferredoxin/flavodoxin oxidoreductase: myaer102_12980.
4. Enzyme N6-(dihydrolipoyl)lysine <=> Enzyme N6-(lipoyl)lysine. Enzyme N6-(dihydrolipoyl)lysine + NAD+ <=> Enzyme N6-(lipoyl)lysine + NADH + H+ (R07618, EC 1.8.1.4). Catalysed by dihydrolipoyl dehydrogenase: myaer102_23670.

[Citrate cycle (TCA cycle, Krebs cycle) (module M00009, partly present)]
1. Acetyl-CoA + Oxaloacetate <=> Citrate. Reaction R00351 (myaer102_40070), as in step 1 of module M00010.
2. Citrate <=> Isocitrate. Reaction R01325 (myaer102_33390), as in step 2 of module M00010. Then: Reaction R01900 (myaer102_33390), as in step 2 of module M00010. Alternatively: Reaction R01324 (myaer102_33390), as in step 2 of module M00010.
3. Isocitrate => 2-Oxoglutarate. Reaction R01899 (icd), as in step 3 of module M00010. Then: Reaction R00268 (icd), as in step 3 of module M00010. Alternatively: Reaction R00267 (icd), as in step 3 of module M00010. Alternatively: Reaction R00709 (leuB_2), as in step 3 of module M00010.
4. 2-Oxoglutarate + Enzyme N6-(lipoyl)lysine => [Dihydrolipoyllysine-residue succinyltransferase] S-succinyldihydrolipoyllysine. Reaction R00621 then R03316 or R01700. No gene is listed for this step.
5. [Dihydrolipoyllysine-residue succinyltransferase] S-succinyldihydrolipoyllysine <=> Succinyl-CoA + Enzyme N6-(dihydrolipoyl)lysine. Reaction R02570. No gene is listed for this step.
6. Enzyme N6-(dihydrolipoyl)lysine <=> Enzyme N6-(lipoyl)lysine. Reaction R07618 (myaer102_23670), as in step 4 of module M00307.
7. Succinyl-CoA <=> Succinate. ATP + Succinate + CoA <=> ADP + Orthophosphate + Succinyl-CoA (R00405, EC 6.2.1.5). Catalysed by succinyl-CoA synthetase alpha subunit: myaer102_05140; succinyl-CoA synthetase beta subunit: myaer102_05820.
8. Succinate <=> Fumarate. Quinone + Succinate <=> Hydroquinone + Fumarate (R02164, EC 1.3.5.1). Catalysed by succinate dehydrogenase flavoprotein subunit: myaer102_28530; succinate dehydrogenase iron-sulfur subunit: myaer102_47690; succinate dehydrogenase cytochrome b subunit: myaer102_19450.
9. Fumarate <=> (S)-Malate. (S)-Malate <=> Fumarate + H2O (R01082, EC 4.2.1.2). Catalysed by fumarate hydratase, class II: myaer102_41490.
10. (S)-Malate <=> Oxaloacetate. (S)-Malate + NAD+ <=> Oxaloacetate + NADH + H+ (R00342, EC 1.1.1.37). Catalysed by malate dehydrogenase: myaer102_43880.

[Further reactions]
* Oxaloacetate => Phosphoenolpyruvate. ATP + Oxaloacetate <=> ADP + Phosphoenolpyruvate + CO2 (R00341, EC 4.1.1.49). Catalysed by phosphoenolpyruvate carboxykinase (ATP): myaer102_40870.

[Modules complete in this genome]
* Citrate cycle, first carbon oxidation, oxaloacetate => 2-oxoglutarate (M00010)
* Gluconeogenesis, oxaloacetate => fructose-6P (M00003)
* Pyruvate oxidation, pyruvate => acetyl-CoA (M00307)
